External stimuli response > virus > tobamovirus multiplication > replication host factor (TOM2B)
Chara braunii, MapMan bin assignment (PLAZA 5.0)

Identifier: 26.11.2.3
Parent bin: External stimuli response > virus > tobamovirus multiplication

Genes assigned to this bin (1):
- CBR_g6348
